One subsystem of AGORA2 Vibrio rotiferianus DAT722, a genome-scale metabolic model of Vibrio rotiferianus DAT722, version 2.01: 5 reactions and 9 genes.

1. Sulfate adenyltransferase, EC 2.7.7.4
   ATP + GTP + H2O + sulfate => 5-adenylyl sulfate(2-) + GDP + phosphate + Diphosphate  (cytosol)
   Genes: (Vibrio_rotiferianus_DAT722__.RAST.CDS.4212 or Vibrio_rotiferianus_DAT722__.RAST.CDS.4446) and (Vibrio_rotiferianus_DAT722__.RAST.CDS.4211 or Vibrio_rotiferianus_DAT722__.RAST.CDS.4443)

2. sulfite reductase (NADPH2), EC 1.8.2.2
   3 H2O + Hydrogen sulfide + 3 NADP+ <=> 5 H+ + 3 NADPH + Sulfite  (cytosol)
   Genes: Vibrio_rotiferianus_DAT722__.RAST.CDS.4971 and Vibrio_rotiferianus_DAT722__.RAST.CDS.4972

3. Thiosulfate Sulfurtransferase, EC 2.8.1.1
   hydrogen cyanide + thiosulfate(2-) <=> H+ + Sulfite + thiocyanate  (cytosol)
   Genes: Vibrio_rotiferianus_DAT722__.RAST.CDS.4759

4. AMP,sulfite:thioredoxin-disulfide oxidoreductase(adenosine-5-phosphosulfate-forming), EC 1.8.4.10
   H2O + Phosphoadenosine phosphosulfate + Reduced thioredoxin => AMP + 2 H+ + phosphate + Sulfite + Oxidized thioredoxin  (cytosol)
   Genes: unknown gene and Vibrio_rotiferianus_DAT722__.RAST.CDS.4970

5. Thioredoxin reductase (EC 1.8.1.9)
   H+ + NADPH + Oxidized thioredoxin <=> NADP+ + Reduced thioredoxin  (cytosol)
   Genes: Vibrio_rotiferianus_DAT722__.RAST.CDS.2719

Subsystem: Sulfur metabolism